Glycine, serine and threonine metabolism in Neisseria brasiliensis
Subsystem of 2666100.4 (emmamglass/ProbioticsAndWomensHealth), a genome-scale metabolic model of Neisseria brasiliensis. It holds 26 reactions and 30 genes.
The model file names no subsystems; reactions are grouped by the subsystem or pathway that their identifiers have in BiGG, VMH, KEGG or MetaCyc, so a group may be only a fragment of its pathway.
Gene identifiers with a prefix, such as nbl:GJV52_10460, appear to be sequence matches in KEGG and can belong to other species.

- L-Homoserine + NAD <-> L-Aspartate4-semialdehyde + NADH + H+ in the cytosol. Homoserine Dehydrogenase (EC 1.1.1.3), encoded by nbl:GJV52_10460.
- NADP + L-Homoserine <-> NADPH + H+ + L-Aspartate4-semialdehyde in the cytosol. Homoserine Dehydrogenase (EC 1.1.1.3), encoded by nbl:GJV52_10460.
- L-Glutamate + L-Aspartate4-semialdehyde <-> 2-Oxoglutarate + L-2,4-Diaminobutyrate in the cytosol. L-2,4-diaminobutyrate:2-oxoglutarate 4-aminotransferase (EC 2.6.1.-, 2.6.1.76), encoded by nbl:GJV52_00595.
- phosphoserine + 2-Oxoglutarate <-> 3-Phosphonooxypyruvate + L-Glutamate in the cytosol. 3Php Transaminase (EC 2.6.1.52), encoded by nbl:GJV52_02350.
- L-Glutamate + Glyoxalate <-> 2-Oxoglutarate + Glycine in the cytosol. Glycine Transaminase (EC 2.6.1.4, 2.6.1.44), encoded by ajs:Ajs_0422.
- L-Serine + Tetrahydrofolate <-> H2O + Glycine + 5-10-Methylenetetrahydrofolate in the cytosol. 5,10-Methylenetetrahydrofolate:glycine hydroxymethyltransferase (EC 2.1.2.1), encoded by nbl:GJV52_11810.
- Glyoxalate + L-Serine <-> Glycine + Hydroxypyruvate in the cytosol. Serine--Glyoxylate Aminotransferase (EC 2.6.1.45), encoded by ajs:Ajs_0422.
- Glycine + H+ + Lipoylprotein <-> CO2 + S-Aminomethyldihydrolipoylprotein in the cytosol. Glycine-Cleavage Complex (Lipoylprotein), Mitochondrial (EC 1.4.4.2), encoded by nbl:GJV52_02655.
- Tetrahydrofolate + S-Aminomethyldihydrolipoylprotein <-> NH3 + 5-10-Methylenetetrahydrofolate + Dihydrolipolprotein in the cytosol. S-Aminomethyldihydrolipoylprotein:(6S)-Tetrahydrofolate Aminomethyltransferase (Ammonia-Forming) (EC 2.1.2.10), encoded by nbl:GJV52_02680 or mym:A176_000558.
- NAD + Dihydrolipolprotein <-> Lipoylprotein + NADH + H+ in the cytosol. dihydrolipoylprotein:NAD+ oxidoreductase (EC 1.8.1.4), encoded by nbl:GJV52_11200 or hgi:ABY42_14755 or nbl:GJV52_09360 or nbl:GJV52_11570.
- NAD + Glycerate <-> Hydroxypyruvate + NADH + H+ in the cytosol. D-Glycerate Dehydrogenase (EC 1.1.1.26, 1.1.1.29, 1.1.1.81), encoded by nbl:GJV52_05665.
- Pyruvate + L-Serine <-> L-Alanine + Hydroxypyruvate in the cytosol. Serine--Pyruvate Aminotransferase (EC 2.6.1.51), encoded by ajs:Ajs_0422.
- (2S)-2-acetamido-4-aminobutanoate + H2O <-> L-2,4-Diaminobutyrate + Acetate in the cytosol. N2-acetyl-L-2,4-diaminobutanoate amidohydrolase (EC 3.5.1.-, 3.5.1.125), encoded by daa:AKL17_0185.
- H+ + L-2,4-Diaminobutyrate -> 1,3-Propanediamine + CO2 in the cytosol. L-2,4-diaminobutanoate carboxy-lyase (EC 4.1.1.86), encoded by nbl:GJV52_00590.
- NADPH + H+ + 4-Phospho-L-aspartate <-> NADP + Phosphate + L-Aspartate4-semialdehyde in the cytosol. Aspartate-Semialdehyde Dehydrogenase (EC 1.2.1.11), encoded by kci:CKCE_0405 or nbl:GJV52_03750.
- Ectoine + H2O <-> (2S)-2-acetamido-4-aminobutanoate in the cytosol. R09800 (EC 3.5.4.44), encoded by rei:IE4771_PB00253 or bco:Bcell_3360.
- ATP + L-Aspartate <-> 4-Phospho-L-aspartate + ADP in the cytosol. Aspartate Kinase (EC 2.7.2.4), encoded by nbl:GJV52_01600.
- H2O + phosphoserine -> Phosphate + L-Serine in the cytosol. L-O-Phosphoserine phosphohydrolase (EC 3.1.3.3), encoded by apo:Arcpr_1465 or nbl:GJV52_08835.
- L-Serine + Indoleglycerol phosphate <-> H2O + L-Tryptophan + Glyceraldehyde3-phosphate in the cytosol. Tryptophan Synthase (EC 4.2.1.20), encoded by nbl:GJV52_00050 or nbl:GJV52_06835 or nbl:GJV52_08680.
- L-Serine -> NH3 + Pyruvate in the cytosol. L-Serine Ammonia-Lyase (EC 4.2.1.13, 4.3.1.17, 4.3.1.19), encoded by nbl:GJV52_10280.
- L-Serine + CDP-diacylglycerol <-> CMP + H+ + ps_BS in the cytosol. Cdp-Diacylglycerol:L-Serine 3-Phosphatidyltransferase (EC 2.7.8.8), encoded by nbl:GJV52_01345.
- Betaine aldehyde + H2O + NAD <-> BET + NADH + 2 H+ in the cytosol. Betaine-Aldehyde Dehydrogenase (EC 1.2.1.8), encoded by nbl:GJV52_07935.
- H2O + NADP + Betaine aldehyde <-> NADPH + 2 H+ + BET in the cytosol. P-Cumic Alcohol:Nadp+ Oxidoreductase (EC 1.2.1.8), encoded by nbl:GJV52_07935.
- ATP + L-Homoserine -> ADP + H+ + O-Phospho-L-homoserine in the cytosol. ATP:L-homoserine O-phosphotransferase (EC 2.7.1.39), encoded by nbl:GJV52_07755.
- O-Phospho-L-homoserine + H2O -> L-Threonine + Phosphate in the cytosol. O-Phospho-L-homoserine phospho-lyase (adding water) (EC 4.2.3.1, 4.2.99.2), encoded by nbl:GJV52_12100.
- L-Threonine -> NH3 + 2-Oxobutyrate in the cytosol. L-serine dehydratase (EC 4.3.1.19), encoded by nbl:GJV52_10280.

Genes: nbl:GJV52_02680, mym:A176_000558, nbl:GJV52_10460, daa:AKL17_0185, nbl:GJV52_11200, hgi:ABY42_14755, nbl:GJV52_09360, nbl:GJV52_11570, nbl:GJV52_02350, rei:IE4771_PB00253, bco:Bcell_3360, nbl:GJV52_01600, nbl:GJV52_00595, apo:Arcpr_1465, nbl:GJV52_08835, kci:CKCE_0405, nbl:GJV52_03750, nbl:GJV52_00050, nbl:GJV52_06835, nbl:GJV52_08680, nbl:GJV52_07935, nbl:GJV52_12100, nbl:GJV52_07755, nbl:GJV52_05665, nbl:GJV52_10280, nbl:GJV52_01345, nbl:GJV52_11810, ajs:Ajs_0422, nbl:GJV52_00590, nbl:GJV52_02655